Organism: Glycine max
Source: MapMan bin assignment (MapMan store resource 533)

Genes assigned to this bin (2):
- LOC100795320 (thiamin pyrophosphokinase 1-like)
- LOC100786303 (thiamine pyrophosphokinase 2)

MapMan bin: Coenzyme metabolism > thiamine pyrophosphate biosynthesis > thiamine diphosphokinase
Identifier: 7.2.5
Parent bin: Coenzyme metabolism > thiamine pyrophosphate biosynthesis
